Tetrahydrofolate interconversion in Fusarium acutatum

Class: One-carbon metabolism. Proteins placed by automatic annotation (unreviewed entries).

Member: glycine hydroxymethyltransferase (EC 2.1.2.1). Genes: FACUT_10361 (A0A8H4JFZ0), FACUT_4601 (A0A8H4JTN5), FACUT_5904 (A0A8H4NL40)
  (6R)-5,10-methylene-5,6,7,8-tetrahydrofolate + glycine + H2O = (6S)-5,6,7,8-tetrahydrofolate + L-serine [RHEA:15481]
Member: formate--tetrahydrofolate ligase (EC 6.3.4.3). Genes: FACUT_10637 (A0A8H4JIX9)
  (6S)-5,6,7,8-tetrahydrofolate + formate + ATP = (6R)-10-formyltetrahydrofolate + ADP + phosphate [RHEA:20221]
Other members. Genes: FACUT_10502 (A0A8H4JG93), FACUT_371 (A0A8H4K759)
